# Calcium signaling pathway - Gadus morhua (Atlantic cod)
KEGG pathway gmh04020
Organism: Gadus morhua (Atlantic cod) (Eukaryotes > Animals > Fishes > other Teleostei)
The steps and any description are KEGG's general ones. This genome's genes are matched to them by orthology.
Class: Environmental Information Processing > Signal transduction

[Interactions and regulation (reference wiring, genes placed by orthology)]
  Key: -> activation, -| inhibition, => induced expression, =| repressed expression, --- binding, -+- dissociation, ..> indirect effect, -/- lost interaction, ... state change.
  slc8a4a/slc8a1b is linked to Sodium cation and Calcium cation (relation type not given)
  Calcium cation is linked to plcd4 group (plcd4, plcd3a, plcd1a, 115531145 [PLCD], 115547957 [PLCD], 115548723 [PLCD]) and mcu (relation type not given)
  plcd4 group is linked to itpr2/itpr3 via D-myo-Inositol 1,4,5-trisphosphate
  plcd4 group is linked to prkcab group (prkcab, prkcb, prkcg, 115540371 [PRKCB]) via Diacylglycerol
  itpr2/itpr3 is linked to Calcium cation (relation type not given)
  prkcab group is linked to Calcium cation (relation type not given)
  chrm3b group (chrm3b, chrm3a, chrm5b, chrm5a, adrb1, adrb2a, adrb3a, drd1b, hrh2b, hrh2a, htr4, htr5ab, htr6, htr7c, adora2aa, adora2b, drd6b, drd5a, 115547589 [ADRB2], 115541129 [DRD1], 115532669 [HTR4], 115554696 [ADORA2A]) -> gnas group (gnas, gnal, 115557233 [GNAS], 115537729 [GNAL])
  gnas group -> adcy1a group (adcy1a, adcy2b, adcy2a, adcy3b, adcy3a, adcy7, adcy8, adcy9b, adcy9a, 115549403 [ADCY1], si:dkey-206f10.1)
  adcy1a group is linked to prkacaa group (prkacaa, prkacab, prkacbb, prkacba) via 3',5'-Cyclic AMP
  prkacaa group -| pln1/pln2 (phosphorylation)
  pln1/pln2 -| atp2a1l/atp2a2b
  atp2a1l/atp2a2b is linked to Calcium cation (relation type not given)
  stim1a group (stim1a, stim2b, 115546702 [STIM1], 115540702 [STIM2]) -> orai1b/orai1a/orai2
  orai1b/orai1a/orai2 is linked to Calcium cation (relation type not given)
  sln -| atp2a1l/atp2a2b
  The complex of vdac1 + ppifa/115530678 [PPIF] + si:dkey-251i10.1 is linked to Calcium cation (relation type not given)
  115551526 [TNNC2] is linked to Calcium cation (relation type not given)
  cacna1c group (cacna1c, cacna1db, cacna1da, cacna1fb, cacna1fa) is linked to Calcium cation (relation type not given)
  cacna1c group -> ryr2a group (ryr2a, ryr2b, ryr3, 115543879 [RYR3])
  ryr2a group is linked to Calcium cation (relation type not given)
  cacna1aa group (cacna1aa, cacna1ab, cacna1eb, cacna1ea) is linked to Calcium cation (relation type not given)
  cacna1g group (cacna1g, cacna1ha, cacna1ib, 115556964 [CACNA1I]) is linked to Calcium cation (relation type not given)
  grin1a group (grin1a, grin2aa, grin2bb, grin2ba, grin2ca, grin3a, p2rx2, p2rx3b, p2rx3a, p2rx4b, p2rx5, p2rx7, 115531714 [GRIN2C]) is linked to Calcium cation (relation type not given)
  phkg2 group (phkg2, phkg1, phka1a, phka2, phkb) --- calm1b group (calm1b, calm1a, calml4a, calm2a, calm3a, 115547537 [CALM], 115553250 [CALM], 115560939 [CALM], 115560981 [CALM])
  calm1b group -> mylk4b; pde1a/pde1b/115537439 [PDE1]; adcy3b group (adcy1a, adcy3b, adcy3a, adcy8, 115549403 [ADCY1], si:dkey-206f10.1)
  calm1b group is linked to Calcium cation (relation type not given)
  calm1b group --- nos1
  115553764 [PPP3C]/115559722 [PPP3R] --- calm1b group
  115553764 [PPP3C]/115559722 [PPP3R] -> nfatc1 group (nfatc1, nfatc2a, nfatc3a, nfatc4, 115556810 [NFATC2]) (dephosphorylation)
  camk1da group (camk1da, camk2g1, 115540711 [CAMK2], 115546047 [CAMK2]) --- calm1b group
  egf group (egf, tgfa, pdgfaa, pdgfba, pdgfc, pdgfd, fgf1a, fgf2, fgf24, fgf19, fgf21, fgf23, vegfab, vegfba, vegfaa, vegfc, vegfd, ngfa, ngfb, hgfa, mst1, gdnfa, 115550365 [FGF23], 115542991 [VEGFC_D], 115544980 [GDNF]) -> erbb2 group (erbb2, erbb3b, erbb4b, pdgfra, fgfr2, fgfr3, kdrl, flt4, ntrk1, ntrk2b, ntrk2a, ntrk3a, ntrk3b, met, mst1rb, ret, 115547975 [PDGFRB], 115555727 [KDR], 115557274 [MST1R])
  erbb2 group -> plcg1/plcg2/115556352 [PLCG1]
  plcg1/plcg2/115556352 [PLCG1] is linked to itpr2/itpr3 via D-myo-Inositol 1,4,5-trisphosphate
  plcg1/plcg2/115556352 [PLCG1] is linked to prkcab group via Diacylglycerol
  f2r group (f2r, bdkrb1, chrm2a, chrm3b, chrm3a, adra1aa, adra1b, adra1d, hrh1, htr2cl1, htr2aa, htr2b, agtr1b, grpr, cckar, cckbrb, cxcr4, ednraa, ednrb, tacr1a, tacr2, tacr3a, avpr1aa, oxtra, oxtrb, lhcgr, ptger1b, ptger1a, ptger3, ptgfr, tbxa2r, ptafr, trhrb, trhr2, trhra, ltb4r2b, cysltr1, grm1a, grm1b, grm5a, grm5b, 115542798 [F2R], 115534293 [BDKRB2], 115544364 [BDKRB2], 115544366 [BDKRB2], 115551490 [CHRM2], 115531856 [ADRA1A], 115547498 [ADRA1B], 115546442 [CCKAR], 115546696 [CCKAR], 115549499 [CXCR4], 115529153 [EDNRA], 115533570 [EDNRB], 115540397 [TACR3], 115542690 [AVPR1A], 115537534 [TBXA2R], 115545677 [TRHR], 115538456 [GRM1]) -> gna11b
  gna11b -> plcb3 group (plcb3, plcb4b, plcb1l, plcb2, plcb1)
  plcb3 group is linked to itpr2/itpr3 via D-myo-Inositol 1,4,5-trisphosphate
  plcb3 group is linked to prkcab group via Diacylglycerol
  115544099 [TRBV] -> plcg1/plcg2/115556352 [PLCG1]
  plce1 is linked to itpr2/itpr3 via D-myo-Inositol 1,4,5-trisphosphate
  plce1 is linked to prkcab group via Diacylglycerol
  plce1 is linked to 3',5'-Cyclic AMP (relation type not given)
  115550946 [PLCZ] is linked to itpr2/itpr3 via D-myo-Inositol 1,4,5-trisphosphate
  115550946 [PLCZ] is linked to prkcab group via Diacylglycerol
  casq2 --- ryr2a group
  ptk2bb/115542272 [PTK2B] is linked to Calcium cation (relation type not given)
  115537077 [CD38]/115537078 [CD38] is linked to ryr2a group via Cyclic ADP-ribose
  115537077 [CD38]/115537078 [CD38] is linked to ATP and NADH (relation type not given)
  115537077 [CD38]/115537078 [CD38] is linked to tpcn1/tpcn2 via Nicotinic acid adenine dinucleotide phosphate
  tpcn1/tpcn2 is linked to Calcium cation (relation type not given)
  1-Phosphatidyl-1D-myo-inositol 3,5-bisphosphate is linked to tpcn1/tpcn2 and mcoln2 (relation type not given)
  mcoln2 is linked to Calcium cation (relation type not given)

[Genes]
  phkg2 (115530839): phosphorylase kinase gamma subunit [K00871; EC 2.7.11.19]
  phkg1 (115561528): phosphorylase kinase gamma subunit [K00871; EC 2.7.11.19]
  mylk4b (115555825): LOW QUALITY PROTEIN: uncharacterized protein LOC115555825 [K00907; EC 2.7.11.18]
  plcg1 (115545719): (RefSeq) 1-phosphatidylinositol 4,5-bisphosphate phosphodiesterase gamma-1 [K01116; EC 3.1.4.11]
  115556352: 1-phosphatidylinositol 4,5-bisphosphate phosphodiesterase gamma-1-like [K01116; EC 3.1.4.11]
  115537077: ADP-ribosyl cyclase/cyclic ADP-ribose hydrolase 1-like isoform X1 [K01242; EC 3.2.2.6, 2.4.99.20]
  115537078: ADP-ribosyl cyclase/cyclic ADP-ribose hydrolase 1-like [K01242; EC 3.2.2.6, 2.4.99.20]
  calm1b (115534362): calmodulin [K02183]
  calm1a (115544172): (RefSeq) calmodulin-1 [K02183]
  115547537: calmodulin-alpha-like [K02183]
  115553250: calmodulin-alpha-like [K02183]
  calml4a (115558326): (RefSeq) calmodulin-like protein 4 [K02183]
  calm2a (115559565): (RefSeq) calmodulin-2 [K02183]
  115560939: calmodulin-like [K02183]
  115560981: calmodulin-alpha-like [K02183]
  calm3a (115561393): (RefSeq) calmodulin-3 [K02183]
  ngfa (115546701): neurotrophin-7-like [K02582]
  ngfb (115556891): nerve growth factor-like [K02582]
  prkcab (115530685): protein kinase C alpha type isoform X1 [K02677; EC 2.7.11.13]
  ntrk1 (115553808): neurotrophic tyrosine kinase receptor type 1 [K03176; EC 2.7.10.1]
  115542798: proteinase-activated receptor 1-like [K03914]
  f2r (115546153): (RefSeq) proteinase-activated receptor 1 [K03914]
  115534293: B2 bradykinin receptor-like [K03916]
  115544364: B2 bradykinin receptor-like [K03916]
  bdkrb1 (115544365): B1 bradykinin receptor-like [K03916]
  115544366: B2 bradykinin receptor-like [K03916]
  chrm2a (115532369): (RefSeq) muscarinic acetylcholine receptor M2 [K04130]
  115551490: muscarinic acetylcholine receptor M2-like [K04130]
  chrm3b (115531672): (RefSeq) muscarinic acetylcholine receptor M3 [K04131]
  chrm3a (115559855): muscarinic acetylcholine receptor M3-like [K04131]
  chrm5b (115534214): muscarinic acetylcholine receptor M5-like [K04133]
  chrm5a (115543733): muscarinic acetylcholine receptor M5-like [K04133]
  115531856: alpha-1A adrenergic receptor-like [K04135]
  adra1aa (115553360): alpha-1A adrenergic receptor-like [K04135]
  115547498: alpha-1A adrenergic receptor-like [K04136]
  adra1b (115552471): (RefSeq) alpha-1B adrenergic receptor [K04136]
  adra1d (115540825): (RefSeq) alpha-1D adrenergic receptor [K04137]
  adrb1 (115531030): (RefSeq) beta-1 adrenergic receptor [K04141]
  115547589: beta-2 adrenergic receptor-like isoform X1 [K04142]
  adrb2a (115552607): (RefSeq) beta-2 adrenergic receptor [K04142]
  adrb3a (115545653): beta-1 adrenergic receptor-like [K04143]
  115541129: D(1) dopamine receptor-like [K04144]
  drd1b (115546616): D(1)-like dopamine receptor [K04144]
  hrh1 (115557681): (RefSeq) histamine H1 receptor [K04149]
  hrh2b (115547223): histamine H2 receptor-like [K04150]
  hrh2a (115552810): histamine H2 receptor-like [K04150]
  htr2cl1 (115529211): 5-hydroxytryptamine receptor 2C-like [K04157]
  htr2aa (115532722): (RefSeq) 5-hydroxytryptamine receptor 2A [K04157]
  htr2b (115555438): (RefSeq) 5-hydroxytryptamine receptor 2B [K04157]
  115532669: 5-hydroxytryptamine receptor 4-like [K04160]
  htr4 (115552846): (RefSeq) 5-hydroxytryptamine receptor 4 isoform X1 [K04160]
  htr5ab (115537146): (RefSeq) 5-hydroxytryptamine receptor 5A [K04161]
  htr6 (115547184): (RefSeq) 5-hydroxytryptamine receptor 6 [K04162]
  htr7c (115545957): (RefSeq) 5-hydroxytryptamine receptor 7 [K04163]
  agtr1b (115537555): (RefSeq) type-1 angiotensin II receptor [K04166]
  grpr (115558548): (RefSeq) gastrin-releasing peptide receptor [K04169]
  cxcr4 (115533262): (RefSeq) C-X-C chemokine receptor type 4 [K04189]
  115549499: C-X-C chemokine receptor type 4-like [K04189]
  cckar (115529336): (RefSeq) cholecystokinin receptor type A [K04194]
  cckbrb (115533605): cholecystokinin receptor-like [K04194]
  115546442: cholecystokinin receptor-like [K04194]
  115546696: cholecystokinin receptor-like [K04194]
  115529153: endothelin-1 receptor-like isoform X1 [K04197]
  ednraa (115540400): (RefSeq) endothelin-1 receptor [K04197]
  115533570: endothelin receptor type B-like isoform X1 [K04198]
  ednrb (115552797): (RefSeq) endothelin receptor type B [K04198]
  tacr1a (115554734): (RefSeq) substance-P receptor [K04222]
  tacr2 (115558190): (RefSeq) substance-K receptor [K04223]
  115540397: neuromedin-K receptor-like [K04224]
  tacr3a (115541066): (RefSeq) neuromedin-K receptor [K04224]
  115542690: arg8-vasotocin receptor-like [K04226]
  avpr1aa (115550683): arg8-vasotocin receptor-like [K04226]
  oxtra (115557038): (RefSeq) oxytocin receptor [K04229]
  oxtrb (115557761): isotocin receptor-like [K04229]
  lhcgr (115560447): (RefSeq) lutropin-choriogonadotropic hormone receptor [K04248]
  ptger1b (115538461): prostaglandin E2 receptor EP1 subtype-like [K04258]
  ptger1a (115539797): prostaglandin E2 receptor EP1 subtype-like isoform X1 [K04258]
  ptger3 (115556248): (RefSeq) prostaglandin E2 receptor EP3 subtype [K04260]
  ptgfr (115555051): (RefSeq) prostaglandin F2-alpha receptor [K04262]
  115537534: thromboxane A2 receptor-like [K04264]
  tbxa2r (115556014): thromboxane A2 receptor-like isoform X1 [K04264]
  adora2aa (115545611): (RefSeq) adenosine receptor A2a [K04266]
  115554696: adenosine receptor A1-like [K04266]
  adora2b (115547167): (RefSeq) adenosine receptor A2b [K04267]
  ptafr (115544019): platelet-activating factor receptor-like [K04279]
  trhrb (115535850): thyrotropin-releasing hormone receptor-like [K04282]
  115545677: thyrotropin-releasing hormone receptor-like [K04282]
  trhr2 (115550969): thyrotropin-releasing hormone receptor-like [K04282]
  trhra (115554687): (RefSeq) thyrotropin-releasing hormone receptor [K04282]
  ltb4r2b (115549383): leukotriene B4 receptor 1-like [K04297]
  cysltr1 (115552845): (RefSeq) cysteinyl leukotriene receptor 1 [K04322]
  cacna1aa (115532792): voltage-dependent calcium channel P/Q type alpha-1A [K04344]
  cacna1ab (115540505): voltage-dependent calcium channel P/Q type alpha-1A [K04344]
  prkacaa (115530003): cAMP-dependent protein kinase catalytic subunit alpha isoform X1 [K04345; EC 2.7.11.11]
  prkacab (115540768): cAMP-dependent protein kinase catalytic subunit alpha-like isoform X1 [K04345; EC 2.7.11.11]
  prkacbb (115548285): cAMP-dependent protein kinase catalytic subunit beta isoform X1 [K04345; EC 2.7.11.11]
  prkacba (115555588): (RefSeq) cAMP-dependent protein kinase catalytic subunit beta isoform X1 [K04345; EC 2.7.11.11]
  115553764: serine/threonine-protein phosphatase 2B catalytic subunit gamma isoform-like isoform X1 [K04348; EC 3.1.3.16]
  egf (115552898): epidermal growth factor [K04357]
  fgf24 (115552914): fibroblast growth factor 18-like [K04358]
  pdgfaa (115540161): platelet-derived growth factor subunit A [K04359]
  ntrk2b (115542577): neurotrophic tyrosine kinase receptor type 2 [K04360; EC 2.7.10.1]
  ntrk2a (115545838): neurotrophic tyrosine kinase receptor type 2 [K04360; EC 2.7.10.1]
  pdgfra (115555724): platelet-derived growth factor receptor alpha [K04363; EC 2.7.10.1]
  nfatc1 (115536055): nuclear factor of activated T-cells, cytoplasmic 1 [K04446]
  nfatc1 (115554503): nuclear factor of activated T-cells, cytoplasmic 1 [K04446]
  camk2g1 (115530649): calcium/calmodulin-dependent protein kinase type II subunit gamma isoform X1 [K04515; EC 2.7.11.17]
  115540711: calcium/calmodulin-dependent protein kinase type II delta 2 chain isoform X1 [K04515; EC 2.7.11.17]
  115546047: LOW QUALITY PROTEIN: calcium/calmodulin-dependent protein kinase type II subunit beta-like [K04515; EC 2.7.11.17]
  grm1a (115534243): metabotropic glutamate receptor 1-like isoform X1 [K04603]
  115538456: LOW QUALITY PROTEIN: metabotropic glutamate receptor 1-like [K04603]
  grm1b (115543521): metabotropic glutamate receptor 1-like isoform X1 [K04603]
  grm5a (115547778): metabotropic glutamate receptor 5-like [K04604]
  grm5b (115561210): (RefSeq) metabotropic glutamate receptor 5 [K04604]
  gnas (115543699): guanine nucleotide-binding protein G(s) subunit alpha [K04632]
  115557233: guanine nucleotide-binding protein G(s) subunit alpha [K04632]
  115537729: guanine nucleotide-binding protein G(olf) subunit alpha [K04633]
  gnal (115549673): guanine nucleotide-binding protein G(olf) subunit alpha [K04633]
  gna11b (115544135): guanine nucleotide-binding protein G(q) subunit alpha-like [K04635]
  cacna1c (115532664): voltage-dependent calcium channel L type alpha-1C [K04850]
  cacna1db (115550336): voltage-dependent calcium channel L type alpha-1D [K04851]
  cacna1da (115557355): voltage-dependent calcium channel L type alpha-1D [K04851]
  cacna1eb (115548612): voltage-dependent calcium channel R type alpha-1E [K04852]
  cacna1ea (115555061): voltage-dependent calcium channel R type alpha-1E [K04852]
  cacna1fb (115541844): voltage-dependent calcium channel L type alpha-1F [K04853]
  cacna1fa (115550170): voltage-dependent calcium channel L type alpha-1F [K04853]
  cacna1g (115530737): voltage-dependent calcium channel T type alpha-1G [K04854]
  cacna1ha (115533289): voltage-dependent calcium channel T type alpha-1H [K04855]
  cacna1ib (115540490): voltage-dependent T-type calcium channel subunit alpha-1I-like [K04856]
  115556964: LOW QUALITY PROTEIN: voltage-dependent T-type calcium channel subunit alpha-1I-like [K04856]
  itpr2 (115550273): inositol 1,4,5-triphosphate receptor type 2 [K04959]
  itpr3 (115550589): inositol 1,4,5-triphosphate receptor type 3 [K04960]
  ryr2a (115531306): ryanodine receptor 2 [K04962]
  ryr2b (115560373): ryanodine receptor 2 [K04962]
  ryr3 (115534213): ryanodine receptor 3 [K04963]
  115543879: ryanodine receptor 3 [K04963]
  mcoln2 (115555620): mucolipin 2 [K04993]
  erbb2 (115531082): receptor tyrosine-protein kinase erbB-2 [K05083; EC 2.7.10.1]
  erbb3b (115540506): receptor tyrosine-protein kinase erbB-3-like isoform X1 [K05084; EC 2.7.10.1]
  erbb4b (115533390): receptor tyrosine-protein kinase erbB-4 [K05085; EC 2.7.10.1]
  115547975: platelet-derived growth factor receptor beta [K05089; EC 2.7.10.1]
  fgfr2 (115560514): fibroblast growth factor receptor 2 [K05093; EC 2.7.10.1]
  fgfr3 (115544463): fibroblast growth factor receptor 3 [K05094; EC 2.7.10.1]
  kdrl (115552087): FMS-like tyrosine kinase 1 [K05096; EC 2.7.10.1]
  flt4 (115552143): FMS-like tyrosine kinase 4 [K05097; EC 2.7.10.1]
  115555727: LOW QUALITY PROTEIN: vascular endothelial growth factor receptor 2-like [K05098; EC 2.7.10.1]
  met (115550657): proto-oncogene tyrosine-protein kinase Met [K05099; EC 2.7.10.1]
  115557274: macrophage-stimulating 1 receptor [K05100; EC 2.7.10.1]
  mst1rb (115557675): macrophage-stimulating 1 receptor [K05100; EC 2.7.10.1]
  ntrk3a (115550999): neurotrophic tyrosine kinase, receptor type 3 [K05101; EC 2.7.10.1]
  ntrk3b (115559220): neurotrophic tyrosine kinase, receptor type 3 [K05101; EC 2.7.10.1]
  ret (115560103): proto-oncogene tyrosine-protein kinase Ret [K05126; EC 2.7.10.1]
  grin1a (115532287): glutamate receptor ionotropic, NMDA 1 isoform X1 [K05208]
  grin2aa (115535651): glutamate receptor ionotropic, NMDA 2A [K05209]
  grin2bb (115541070): glutamate receptor ionotropic, NMDA 2B [K05210]
  grin2ba (115559673): glutamate receptor ionotropic, NMDA 2B [K05210]
  115531714: glutamate receptor ionotropic, NMDA 2C [K05211]
  grin2ca (115537704): glutamate receptor ionotropic, NMDA 2C [K05211]
  grin3a (115532346): glutamate receptor ionotropic, NMDA 3A [K05213]
  p2rx2 (115554196): P2X purinoceptor 2 [K05216]
  p2rx3b (115540974): P2X purinoceptor 3 [K05217]
  p2rx3a (115552832): P2X purinoceptor 3 [K05217]
  p2rx4b (115546028): P2X purinoceptor 4 [K05218]
  p2rx5 (115547058): P2X purinoceptor 5 [K05219]
  p2rx7 (115545073): P2X purinoceptor 7 [K05220]
  vegfab (115534061): vascular endothelial growth factor A [K05448]
  vegfba (115552506): vascular endothelial growth factor A [K05448]
  vegfaa (115554185): vascular endothelial growth factor A [K05448]
  vegfc (115540581): vascular endothelial growth factor C/D [K05449]
  115542991: vascular endothelial growth factor C/D [K05449]
  vegfd (115558527): vascular endothelial growth factor C/D [K05449]
  pdgfc (115552752): platelet derived growth factor C/D [K05450]
  pdgfd (115561380): platelet derived growth factor C/D [K05450]
  gdnfa (115542215): glial cell derived neurotrophic factor [K05452]
  115544980: glial cell derived neurotrophic factor [K05452]
  hgfa (115532538): hepatocyte growth factor-like [K05460]
  drd6b (115531600): D(1)-like dopamine receptor [K05840]
  drd5a (115557844): (RefSeq) D(1B) dopamine receptor [K05840]
  slc8a4a (115547186): sodium/calcium exchanger 1-like [K05849]
  slc8a1b (115559438): sodium/calcium exchanger 1-like [K05849]
  pln1 (115534023): phospholamban [K05852]
  pln2 (115546517): phospholamban [K05852]
  atp2a1l (115530701): sarcoplasmic/endoplasmic reticulum calcium ATPase 1 [K05853; EC 7.2.2.10]
  atp2a2b (115541808): sarcoplasmic/endoplasmic reticulum calcium ATPase 2 isoform X1 [K05853; EC 7.2.2.10]
  115531145: 1-phosphatidylinositol 4,5-bisphosphate phosphodiesterase delta-3-A-like isoform X1 [K05857; EC 3.1.4.11]
  plcd4 (115533130): (RefSeq) 1-phosphatidylinositol 4,5-bisphosphate phosphodiesterase delta-4 isoform X1 [K05857; EC 3.1.4.11]
  plcd3a (115535124): 1-phosphatidylinositol 4,5-bisphosphate phosphodiesterase delta-3-A-like isoform X1 [K05857; EC 3.1.4.11]
  plcd1a (115537216): (RefSeq) 1-phosphatidylinositol 4,5-bisphosphate phosphodiesterase delta-1 isoform X1 [K05857; EC 3.1.4.11]
  115547957: 1-phosphatidylinositol 4,5-bisphosphate phosphodiesterase delta-4-like [K05857; EC 3.1.4.11]
  115548723: 1-phosphatidylinositol 4,5-bisphosphate phosphodiesterase delta-1-like isoform X1 [K05857; EC 3.1.4.11]
  plcb3 (115530019): (RefSeq) 1-phosphatidylinositol 4,5-bisphosphate phosphodiesterase beta-3 [K05858; EC 3.1.4.11]
  plcb4b (115534513): (RefSeq) 1-phosphatidylinositol 4,5-bisphosphate phosphodiesterase beta-4 isoform X1 [K05858; EC 3.1.4.11]
  plcb1l (115534861): (RefSeq) 1-phosphatidylinositol 4,5-bisphosphate phosphodiesterase beta-1 [K05858; EC 3.1.4.11]
  plcb2 (115544368): (RefSeq) 1-phosphatidylinositol 4,5-bisphosphate phosphodiesterase beta-2 [K05858; EC 3.1.4.11]
  plcb1 (115560027): 1-phosphatidylinositol 4,5-bisphosphate phosphodiesterase beta-1-like [K05858; EC 3.1.4.11]
  plcg2 (115550847): (RefSeq) 1-phosphatidylinositol 4,5-bisphosphate phosphodiesterase gamma-2 isoform X1 [K05859; EC 3.1.4.11]
  plce1 (115530991): (RefSeq) 1-phosphatidylinositol 4,5-bisphosphate phosphodiesterase epsilon-1 isoform X1 [K05860; EC 3.1.4.11]
  115550946: 1-phosphatidylinositol 4,5-bisphosphate phosphodiesterase zeta-1-like isoform X1 [K05861; EC 3.1.4.11]
  vdac1 (115546626): voltage-dependent anion channel protein 1 [K05862]
  si:dkey-251i10.1 (115547470): ADP/ATP translocase 2 [K05863]
  ptk2bb (115534160): focal adhesion kinase 2 [K05871; EC 2.7.10.2]
  115542272: focal adhesion kinase 2 [K05871; EC 2.7.10.2]
  115559722: calcineurin subunit B type 1 [K06268]
  phka1a (115529624): phosphorylase kinase alpha/beta subunit [K07190]
  phka2 (115558481): phosphorylase kinase alpha/beta subunit [K07190]
  phkb (115558763): phosphorylase kinase alpha/beta subunit [K07190]
  115549403: adenylate cyclase 1 [K08041; EC 4.6.1.1]
  adcy1a (115556191): adenylate cyclase 1 [K08041; EC 4.6.1.1]
  adcy2b (115535677): adenylate cyclase 2 [K08042; EC 4.6.1.1]
  adcy2a (115554233): adenylate cyclase 2 [K08042; EC 4.6.1.1]
  adcy3b (115534062): adenylate cyclase 3 [K08043; EC 4.6.1.1]
  adcy3a (115554026): adenylate cyclase 3 [K08043; EC 4.6.1.1]
  adcy7 (115559118): adenylate cyclase 7 [K08047; EC 4.6.1.1]
  si:dkey-206f10.1 (115534465): adenylate cyclase 8 [K08048; EC 4.6.1.1]
  adcy8 (115548599): adenylate cyclase 8 [K08048; EC 4.6.1.1]
  adcy9b (115532766): adenylate cyclase 9 [K08049; EC 4.6.1.1]
  adcy9a (115540342): adenylate cyclase 9 [K08049; EC 4.6.1.1]
  tgfa (115547407): transforming growth factor, alpha [K08774]
  camk1da (115542855): calcium/calmodulin-dependent protein kinase type 1D-like [K08794; EC 2.7.11.17]
  115530678: peptidyl-prolyl cis-trans isomerase A-like [K09565; EC 5.2.1.8]
  ppifa (115559925): peptidyl-prolyl cis-trans isomerase-like [K09565; EC 5.2.1.8]
  115544099: immunoglobulin lambda-1 light chain-like [K10785]
  115551526: troponin C, skeletal muscle-like [K12042]
  nos1 (115544942): nitric-oxide synthase, brain [K13240; EC 1.14.13.39]
  pde1a (115533571): calcium/calmodulin-dependent 3',5'-cyclic nucleotide phosphodiesterase [K13755; EC 3.1.4.17]
  115537439: calcium/calmodulin-dependent 3',5'-cyclic nucleotide phosphodiesterase [K13755; EC 3.1.4.17]
  pde1b (115556596): calcium/calmodulin-dependent 3',5'-cyclic nucleotide phosphodiesterase [K13755; EC 3.1.4.17]
  tpcn2 (115558892): two pore calcium channel protein 2 [K14077]
  orai1b (115542244): calcium release-activated calcium channel protein 1-like [K16056]
  orai1a (115545757): calcium release-activated calcium channel protein 1-like [K16056]
  orai2 (115546688): (RefSeq) protein orai-2 [K16057]
  115546702: stromal interaction molecule 1-like [K16059]
  stim1a (115561047): stromal interaction molecule 1-like isoform X1 [K16059]
  tpcn1 (115553547): two pore calcium channel protein 1 [K16896]
  nfatc2a (115544318): nuclear factor of activated T-cells, cytoplasmic 2 [K17332]
  115556810: nuclear factor of activated T-cells, cytoplasmic 2 [K17332]
  nfatc3a (115558319): nuclear factor of activated T-cells, cytoplasmic 3-like isoform X1 [K17333]
  nfatc4 (115549324): nuclear factor of activated T-cells, cytoplasmic 4 [K17334]
  pdgfba (115541091): platelet-derived growth factor subunit B [K17386]
  stim2b (115529643): stromal interaction molecule 2 [K18196]
  115540702: stromal interaction molecule 2 [K18196]
  fgf1a (115551824): fibroblast growth factor 1 [K18496]
  fgf2 (115551974): fibroblast growth factor 2 [K18497]
  115540371: classical protein kinase C beta type [K19662; EC 2.7.11.13]
  prkcb (115559555): classical protein kinase C beta type [K19662; EC 2.7.11.13]
  prkcg (115554156): classical protein kinase C gamma type [K19663; EC 2.7.11.13]
  mcu (115560492): calcium uniporter protein, mitochondrial [K20858]
  fgf23 (115532388): fibroblast growth factor 23 [K22428]
  115550365: fibroblast growth factor 23 [K22428]
  fgf21 (115531386): fibroblast growth factor 21 [K22429]
  fgf19 (115559194): fibroblast growth factor 19 [K22603]
  sln (115561346): sarcolipin [K22642]
  mst1 (115557646): hepatocyte growth factor-like protein [K23441]
  casq2 (115533456): calsequestrin 2 [K23445]
